UDP-alpha-D-glucuronate biosynthesis in Penicillium freii

Class: Nucleotide-sugar biosynthesis. Proteins placed by automatic annotation (unreviewed entries).

Sub-pathway: UDP-alpha-D-glucuronate from UDP-alpha-D-glucose
Step 1 of 1: UDP-glucose 6-dehydrogenase (EC 1.1.1.22). Genes: ACN42_g11326 (A0A117NKD5)
  UDP-alpha-D-glucose + 2 NAD(+) + H2O = UDP-alpha-D-glucuronate + 2 NADH + 3 H(+) [RHEA:23596]
